MapMan bin: External stimuli response > symbiont > lipid biosynthesis > palmitoyl-ACP thioesterase (FatM)
Species: Aquilegia oxysepala
Database: MapMan bin assignment (PLAZA 5.0)
Identifier: 26.10.3.1
Parent bin: External stimuli response > symbiont > lipid biosynthesis

Genes assigned to this bin (1):
- Aqoxy3G03990
